Pathway: Vancomycin resistance - Bifidobacterium longum subsp. longum KACC 91563
KEGG pathway blk01502
Organism: Bifidobacterium longum subsp. longum KACC 91563 (Prokaryotes > Bacteria > Actinomycetota > Bifidobacterium)
Derived from the reference map by orthology, which does not show that the pathway is active here.
Class: Human Diseases > Drug resistance: antimicrobial

Vancomycin (VCM) is a glycopeptide antibiotic agent that inhibits the synthesis of peptidolgycan in the production of bacterial cell walls. It is active in most Gram-positive bacteria and acts by binding to the D-Ala-D-Ala C-terminus of pentapeptide, thus blocking the addition of subunits to the peptidoglycan backbone. The resistance to VCM was first described among enterococci in the late 1980s in Europe. Subsequently, vancomycin-resistant enteococci (VRE) have been observed in many countries. The genes encoding resistance are carried on plasmids that can tranfer themselves from cell to cell and on tranponsons that can jump from plamids to the chromosome. Up to now, at least six resistance operon types are characterized, namely VanA, VanB, VanC, VanD, VanE and VanG. The VanA and VanB operons are detected on plasmids or in the chromosome, whereas the rest are found in the chromosome. In addition, Streptomyces, which is non-pathogenic, non-glycopeptide-producing actinomycete, also shows high-level resistance to VCM. In Streptomyces, novel genes (vanK and vanJ) are characterized with no counterparts found in the resistance clusters of pathogenic bacteria. The expression of vancomycin resistance pathway is induced by the VanS-VanR two component system, and D-Ala-D-Lac or D-Ala-D-Ser dipsipeptides are formed in place of D-Ala-D-Ala dipeptide. Thus, VCM cannot bind to pentadepsipeptide[D-Lac] or pentadepsipeptide[D-Ser]. The D-Ala-D-Lac variation shows high levels of resistance to VCM, especially in VanA type, wheras the D-Ala-D-Ser variation shows low levels of resistance. The modified pepidoglycan can interact with cross-linking enzymes (PBPs), thus cell wall is successfully formed.

Genes
- BLNIAS_00994: phospho-N-acetylmuramoyl-pentapeptide-transferase [K01000; EC 2.7.8.13]
- alr (BLNIAS_02095): alr [K01775; EC 5.1.1.1]
- BLNIAS_02418: D-alanine-D-alanine ligase [K01921; EC 6.3.2.4]
- BLNIAS_00993: UDP-N-acetylmuramoylalanyl-D-glutamyl-2,6-diaminopimelate--D-alanyl-D-alanyl ligase [K01929; EC 6.3.2.10]
- BLNIAS_00998: N-acetylglucosaminyl transferase [K02563; EC 2.4.1.227]
